Organism: Olleya namhaensis. Proteins placed by automatic annotation (unreviewed entries).

Sub-pathway: glutaryl-CoA from L-lysine
Step 6 of 6: dihydrolipoyllysine-residue succinyltransferase (EC 2.3.1.61). Genes: SAMN05443431_102411 (A0A1I3LHW1)
  N(6)-[(R)-dihydrolipoyl]-L-lysyl-[protein] + succinyl-CoA = N(6)-[(R)-S(8)-succinyldihydrolipoyl]-L-lysyl-[protein] + CoA [RHEA:15213]

Pathway: L-lysine degradation via saccharopine pathway (amino-acid degradation) in Olleya namhaensis.
